DNA damage response > photoreactivation > class II photolyase (PHR1)
Fragaria vesca, MapMan bin assignment (PLAZA 5.0)

Identifier: 14.9.2
Parent bin: DNA damage response > photoreactivation

Genes assigned to this bin (1):
- FvH4_5g00790
